Zymoseptoria_brevis_gca_000966595.ASM96659v1-M-810.5470989025156 (icakin/zt-temperature-prothioconazole): Reactions with no subsystem (part 1 of 2)
Organism: Zymoseptoria brevis
367 reactions and 135 genes.

- 2-methylpropanal + H+ + NADPH(4-) => isobutanol + NADP(3-) in the cytosol. alcohol dehydrogenase (isobutanol) (1.1.1.1), encoded by KJX93596 or KJX94940.
- H2O + L-histidinol(1+) + 2 NAD(1-) => 3 H+ + L-histidine zwitterion + 2 NADH(2-) in the cytosol. L-histidinol:NAD+ oxidoreductase (1.1.1.23), encoded by KJX93787. KEGG R01158.
- (R)-2-hydroxyglutarate + NAD(1-) <=> 2-oxoglutarate + H+ + NADH(2-) in the cytosol. (R)-2-hydroxyglutarate:NAD+ 2-oxidireductase (1.1.1.399), encoded by KJX95336. KEGG R11337.
- 2-oxoglutarate + (S)-malate <=> (R)-2-hydroxyglutarate + oxaloacetate(2-) in the cytosol. For malate/oxaloacetate (1.1.99.40), encoded by KJX97596 or KJX99550.
- 2-oxoglutarate + (R)-lactate <=> (R)-2-hydroxyglutarate + pyruvate in the cytosol. (R)-2-hydroxyglutarate:pyruvate oxidoreductase [(R)-lactate-forming] (1.1.99.40), encoded by KJX97596 or KJX99550. KEGG R11593.
- L-glutamate + pyruvate => 2-oxoglutarate + L-alanine zwitterion in the cytosol. L-Alanine:2-oxoglutarate aminotransferase (2.6.1.2), encoded by KJY00727.
- 4-methyl-2-oxopentanoate + L-glutamate <=> 2-oxoglutarate + L-leucine zwitterion in the cytosol. L-Leucine:2-oxoglutarate aminotransferase (2.6.1.6|2.6.1.42|2.6.1.67), encoded by KJX92973 or KJX93780.
- (-)-homoisocitrate(3-) + NAD(1-) <=> 2-oxoadipate(2-) + CO2 + NADH(2-) in the cytosol. (1R.2S)-1-hydroxybutane-1.2.4-tricarboxylate:NAD+ oxidoreductase (decarboxylating);homoisocitrate:NAD+ oxidoreductase (decarboxylating) (1.1.1.87|1.1.1.286), encoded by KJX95607.
- methanol + hydrogen peroxide => formaldehyde + 2 H2O in the cytosol. methanol:hydrogen-peroxide oxidoreductase (1.11.1.6|1.11.1.7|1.11.1.21), encoded by KJX96953 or KJX95176. KEGG R00602.
- formaldehyde + reduced glutathione => S-(hydroxymethyl)glutathione(1-) + H+ in the cytosol. S-(hydroxymethyl)glutathione formaldehyde-lyase (glutathione-forming)(4.4.1.22), encoded by KJX92529.
- NADPH(4-) + 2 nitric oxide + 2 dioxygen => H+ + NADP(3-) + 2 nitrate in the cytosol. nitric oxide. NADPH2:oxygen oxidoreductase (1.14.12.17), no gene assigned. KEGG R05725.
- 2-hexaprenyl-6-methoxyphenol + dioxygen => 2-Hexaprenyl-6-methoxy-1,4-benzoquinone + H2O in the mitochondrion. (1.14.13.-), no gene assigned.
- benzoate(1-) + H+ + NADPH(4-) + dioxygen => 4-hydroxybenzoate + H2O + NADP(3-) in the cytosol. (1.14.13.12), encoded by KJX95494.
- carbon monoxide + H2O + dioxygen => CO2 + hydrogen peroxide in the cytosol. Carbon-monoxide:oxygen oxidoreductase (1.2.2.4), no gene assigned. KEGG R00276.
- (2E)-glutarate-methylester-[acp] + NADPH(4-) + H+ => glutarate-methylester-[acp] + NADP(3-) in the cytosol. acyl-[acyl-carrier protein]:NADP+ oxidoreductase (1.3.1.10), no gene assigned. KEGG R01404.
- glutarate-methylester-[acp] + malonyl-[acp] => 3-ketopimelate-methylester-[acp] + holo-[acp] + CO2 in the cytosol. beta-ketoacyl-[acyl-carrier-protein] synthase I (2.3.1.41) (EC 2.3.1.85, 2.3.1.86, 2.3.1.179, 2.3.1.-), encoded by KJX94670. KEGG R02768.
- (2E)-pimelate-methylester-[acp] + NADPH(4-) + H+ => pimelate-methylester-[acp] + NADP(3-) in the cytosol. acyl-[acyl-carrier protein]:NADP+ oxidoreductase (1.3.1.10), no gene assigned. KEGG R01404.
- NADPH(4-) + (2E)-decenoyl-[acp] => H+ + NADP(3-) + decanoyl-[acp] in the cytosol. enoyl-[acyl-carrier-protein] reductase (NADPH) (1.3.1.10|1.3.1.39|1.3.1.104), no gene assigned. KEGG R01404.
- NADPH(4-) + (2E)-dodecenoyl-[acp] => H+ + NADP(3-) + dodecanoyl-[acp] in the cytosol. enoyl-[acyl-carrier-protein] reductase (NADPH) (1.3.1.10|1.3.1.39|1.3.1.104), no gene assigned. KEGG R01404.
- NADPH(4-) + (2E)-hexadecenoyl-[acp] => H+ + NADP(3-) + palmitoyl-[acp] in the cytosol. enoyl-[acyl-carrier-protein] reductase (NADPH) (1.3.1.10|1.3.1.39|1.3.1.104), no gene assigned. KEGG R01404.
- palmitoyl-[acp] + malonyl-[acp] => 3-oxo-stearoyl-[acp] + holo-[acp] + CO2 + H+ in the cytosol. beta-ketoacyl synthetase (2.3.1.41) (EC 2.3.1.85, 2.3.1.86, 2.3.1.179, 2.3.1.-), encoded by KJX94670. KEGG R02768.
- NADPH(4-) + (2E)-octadecenoyl-[acp] => H+ + NADP(3-) + stearoyl-[acp] in the cytosol. enoyl-[acyl-carrier-protein] reductase (NADPH) (1.3.1.10|1.3.1.39|1.3.1.104), no gene assigned. KEGG R01404.
- NADPH(4-) + (2E)-tetradecenoyl-[acp] => H+ + NADP(3-) + tetradecanoyl-[acp] in the cytosol. enoyl-[acyl-carrier-protein] reductase (NADPH) (1.3.1.10|1.3.1.39|1.3.1.104), no gene assigned. KEGG R01404.
- NADPH(4-) + (2E)-hexenoyl-[acp] => H+ + hexanoyl-[acp] + NADP(3-) in the cytosol. enoyl-[acyl-carrier-protein] reductase (NADPH) (1.3.1.10|1.3.1.39|1.3.1.104), no gene assigned. KEGG R01404.
- hexanoyl-[acp] + malonyl-[acp] + H+ => 3-oxo-octanoyl-[acp] + holo-[acp] + CO2 in the cytosol. beta-ketoacyl synthetase (2.3.1.41) (EC 2.3.1.85, 2.3.1.86, 2.3.1.179, 2.3.1.-), encoded by KJX94670. KEGG R02768.
- NADPH(4-) + (2E)-octenoyl-[acp] => H+ + NADP(3-) + octanoyl-[acp] in the cytosol. enoyl-[acyl-carrier-protein] reductase (NADPH) (1.3.1.10|1.3.1.39|1.3.1.104), no gene assigned. KEGG R01404.
- octanoyl-[acp] + malonyl-[acp] + H+ => 3-oxo-decanoyl-[acp] + holo-[acp] + CO2 in the cytosol. beta-ketoacyl synthetase (2.3.1.41) (EC 2.3.1.85, 2.3.1.86, 2.3.1.179, 2.3.1.-), encoded by KJX94670. KEGG R02768.
- (2E)-butenoyl-[acp] + NADPH(4-) => butyryl-[acp] + H+ + NADP(3-) in the cytosol. enoyl-[acyl-carrier-protein] reductase (NADPH) (1.3.1.10|1.3.1.39|1.3.1.104), no gene assigned. KEGG R01404.
- (7Z,10Z,13Z)-hexadecatrienoyl-CoA + dioxygen => (2E,7Z,10Z,13Z)-hexadecatetraenoyl-CoA + hydrogen peroxide + 2 H+ in the peroxisome. acyl-CoA oxidase (1.3.3.6), encoded by KJX95356 or KJX92794. KEGG R00388.
- (5Z,8Z,11Z)-tetradecatrienoyl-CoA + dioxygen => (2E,5Z,8Z,11Z)-tetradecatetraenoyl-CoA + hydrogen peroxide + 2 H+ in the peroxisome. acyl-CoA oxidase (1.3.3.6), encoded by KJX95356 or KJX92794. KEGG R00388.
- (4Z,7Z)-decadienoyl-CoA + dioxygen => (2E,4Z,7Z)-decatrienoyl-CoA + hydrogen peroxide + 2 H+ in the peroxisome. acyl-CoA oxidase (1.3.3.6), encoded by KJX95356 or KJX92794. KEGG R00388.
- (2E,4Z,7Z)-decatrienoyl-CoA + NADPH(4-) + H+ => (3E,7Z)-decadienoyl-CoA + NADP(3-) in the peroxisome. 2.4-dienoyl-CoA reductase (NADPH) (1.3.1.34), encoded by KJX92641. KEGG R04319.
- (S)-malate + NADP(3-) => CO2 + NADPH(4-) + pyruvate in the peroxisome. (S)-Malate:NADP+ oxidoreductase(oxaloacetate-decarboxylating) (1.1.1.40), encoded by KJY00632.
- (2E,4Z,8Z)-tetradecatrienoyl-CoA + NADPH(4-) + H+ => (3E,8Z)-tetradecadienoyl-CoA + NADP(3-) in the peroxisome. 2.4-dienoyl-CoA reductase (NADPH) (1.3.1.34), encoded by KJX92641. KEGG R04319.
- acetaldehyde + H2O + NADP(3-) => acetate + 2 H+ + NADPH(4-) in the peroxisome. Acetaldehyde:NADP+ oxidoreductase(1.2.1.4|1.2.1.5|1.2.1.-), encoded by KJY01957 or KJX97185 or KJX94385 or KJX95724.
- acetate + ATP(4-) + coenzyme A(4-) => acetyl-CoA(4-) + AMP(2-) + diphosphate(3-) in the peroxisome. Acetate:CoA ligase (AMP-forming) (6.2.1.1), encoded by KJX94893.
- acetyl-CoA(4-) + L-carnitine <=> O-acetyl-L-carnitine + coenzyme A(4-) in the peroxisome. Acetyl-CoA:carnitine O-acetyltransferase (2.3.1.7), encoded by KJX93149. KEGG R02396.
- ATP(4-) + coenzyme A(4-) + (3Z)-octenoate => AMP(2-) + (3Z)-octenoyl-CoA + diphosphate(3-) in the peroxisome. long-chain-fatty-acid:CoA ligase (AMP-forming) (6.2.1.3), encoded by KJX94010 or KJY01041. KEGG R00390.
- ATP(4-) + coenzyme A(4-) + (9Z,12Z,15Z)-alpha-linolenate + 2 H+ => AMP(2-) + (9Z,12Z,15Z)-alpha-linolenoyl-CoA + diphosphate(3-) in the peroxisome. long-chain-fatty-acid:CoA ligase (AMP-forming) (6.2.1.3), encoded by KJX94010 or KJY01041. KEGG R00390.
- dioxygen + (9Z,12Z,15Z)-alpha-linolenoyl-CoA => (2E,9Z,12Z,15Z)-alpha-linolenoyl-CoA + hydrogen peroxide in the peroxisome. acyl-CoA oxidase (1.3.3.6), encoded by KJX95356 or KJX92794. KEGG R00388.
- H2O + (9Z,12Z,15Z)-alpha-linolenoyl-CoA => coenzyme A(4-) + 3 H+ + (9Z,12Z,15Z)-alpha-linolenate in the peroxisome. acyl-CoA hydrolase (3.1.2.2|3.1.2.20), encoded by KJY01070. KEGG R00383.
- ATP(4-) + coenzyme A(4-) + (9Z,12Z)-linoleate => AMP(2-) + (9Z,12Z)-linoleoyl-CoA + diphosphate(3-) in the peroxisome. long-chain-fatty-acid:CoA ligase (AMP-forming) (6.2.1.3), encoded by KJX94010 or KJY01041. KEGG R00390.
- dioxygen + (9Z,12Z)-linoleoyl-CoA => (2E,9Z,12Z)-linoleoyl-CoA + hydrogen peroxide + 2 H+ in the peroxisome. acyl-CoA oxidase (1.3.3.6), encoded by KJX95356 or KJX92794. KEGG R00388.
- H2O + (9Z,12Z)-linoleoyl-CoA => coenzyme A(4-) + H+ + (9Z,12Z)-linoleate in the peroxisome. acyl-CoA thioesterase (3.1.2.2|3.1.2.20), encoded by KJY01070. KEGG R01274|LINOLEOYL-RXN.
- ATP(4-) + coenzyme A(4-) + (9Z)-oleate => AMP(2-) + (9Z)-oleoyl-CoA + diphosphate(3-) + H+ in the peroxisome. long-chain-fatty-acid:CoA ligase (AMP-forming) (6.2.1.3), encoded by KJX94010 or KJY01041. KEGG R00390.
- H2O + (9Z)-oleoyl-CoA => coenzyme A(4-) + (9Z)-oleate in the peroxisome. oleoyl-CoA hydrolase (3.1.2.2|3.1.2.20), encoded by KJY01070. KEGG R08176|RXN-9666.
- ATP(4-) + coenzyme A(4-) + decanoate => AMP(2-) + decanoyl-CoA + diphosphate(3-) in the peroxisome. long-chain-fatty-acid:CoA ligase (AMP-forming) (6.2.1.3), encoded by KJX94010 or KJY01041. KEGG R00390.
- decanoyl-CoA + dioxygen => (2E)-decenoyl-CoA + hydrogen peroxide in the peroxisome. acyl-CoA oxidase (1.3.3.6), encoded by KJX95356 or KJX92794. KEGG R00388.
- ATP(4-) + coenzyme A(4-) + dodecanoate => AMP(2-) + dodecanoyl-CoA + diphosphate(3-) in the peroxisome. long-chain-fatty-acid:CoA ligase (AMP-forming) (6.2.1.3), encoded by KJX94010 or KJY01041. KEGG R00390.
- dodecanoyl-CoA + dioxygen => (2E)-dodecenoyl-CoA + hydrogen peroxide + 2 H+ in the peroxisome. acyl-CoA oxidase (1.3.3.6), encoded by KJX95356 or KJX92794. KEGG R00388.
- dodecanoyl-CoA + H2O => coenzyme A(4-) + dodecanoate + H+ in the peroxisome. acyl-CoA hydrolase (3.1.2.2|3.1.2.20) (EC 3.1.2.19), encoded by KJY01070. KEGG R00383|RXN-9627.
- ATP(4-) + coenzyme A(4-) + tridecanoate => AMP(2-) + diphosphate(3-) + tridecanoyl-CoA in the peroxisome. long-chain-fatty-acid:CoA ligase (AMP-forming) (6.2.1.3), encoded by KJX94010 or KJY01041. KEGG R00390.
- tridecanoyl-CoA + H2O => tridecanoate + coenzyme A(4-) + H+ in the peroxisome. acyl-CoA hydrolase (3.1.2.2|3.1.2.20), encoded by KJY01070. KEGG R00383.
- ATP(4-) + coenzyme A(4-) + tetradecanoate => AMP(2-) + diphosphate(3-) + myristoyl-CoA(4-) in the peroxisome. long-chain-fatty-acid:CoA ligase (AMP-forming) (6.2.1.3), encoded by KJX94010 or KJY01041. KEGG R00390.
- dioxygen + myristoyl-CoA(4-) => hydrogen peroxide + (2E)-tetradecenoyl-CoA in the peroxisome. acyl-CoA oxidase (1.3.3.6), encoded by KJX95356 or KJX92794. KEGG R00388.
- H2O + myristoyl-CoA(4-) => coenzyme A(4-) + H+ + tetradecanoate in the peroxisome. long-chain fatty-acyl-CoA hydrolase (3.1.2.2|3.1.2.20), encoded by KJY01070. KEGG R00383|RXN-9626.
- ATP(4-) + coenzyme A(4-) + palmitate => AMP(2-) + palmitoyl-CoA(4-) + diphosphate(3-) in the peroxisome. long-chain-fatty-acid---CoA ligase (6.2.1.3), encoded by KJX94010 or KJY01041. KEGG R00390.
- dioxygen + palmitoyl-CoA(4-) => hydrogen peroxide + (2E)-hexadecenoyl-CoA in the peroxisome. acyl-CoA oxidase (1.3.3.6), encoded by KJX95356 or KJX92794. KEGG R00388.
- ATP(4-) + coenzyme A(4-) + (9Z)-hexadecenoate => AMP(2-) + (9Z)-palmitoleoyl-CoA + diphosphate(3-) in the peroxisome. long-chain-fatty-acid---CoA ligase (6.2.1.3), encoded by KJX94010 or KJY01041. KEGG R00390.
- (9Z)-palmitoleoyl-CoA + dioxygen => (2E,9Z)-hexadecadienoyl-CoA + hydrogen peroxide + 2 H+ in the peroxisome. acyl-CoA oxidase (1.3.3.6), encoded by KJX95356 or KJX92794. KEGG R00388.
- H2O + (9Z)-palmitoleoyl-CoA => coenzyme A(4-) + H+ + (9Z)-hexadecenoate in the peroxisome. palmitoyl-CoA hydrolase (3.1.2.2|3.1.2.20), encoded by KJY01070. KEGG R01274|RXN-10662.
- ATP(4-) + coenzyme A(4-) + H+ + stearate => AMP(2-) + diphosphate(3-) + stearoyl-CoA(4-) in the peroxisome. long-chain-fatty-acid---CoA ligase (6.2.1.3), encoded by KJX94010 or KJY01041. KEGG R00390.
- dioxygen + stearoyl-CoA(4-) => hydrogen peroxide + (2E)-octadecenoyl-CoA in the peroxisome. acyl-CoA oxidase (1.3.3.6), encoded by KJX95356 or KJX92794. KEGG R00388.
- H2O + stearoyl-CoA(4-) => coenzyme A(4-) + 2 H+ + stearate in the peroxisome. stearoyl-CoA hydrolase (3.1.2.2|3.1.2.20), encoded by KJY01070. KEGG R08174|RXN-9624.
- ATP(4-) + behenate + coenzyme A(4-) => AMP(2-) + behenoyl-CoA(4-) + diphosphate(3-) in the peroxisome. long-chain-fatty-acid---CoA ligase (6.2.1.3), encoded by KJX94010 or KJY01041. KEGG R00390.
- behenoyl-CoA(4-) + dioxygen => (2E)-docosenoyl-CoA + hydrogen peroxide in the peroxisome. acyl-CoA oxidase (1.3.3.6), encoded by KJX95356 or KJX92794. KEGG R00388.
- ATP(4-) + coenzyme A(4-) + cerotate => AMP(2-) + hexacosanoyl-CoA + diphosphate(3-) in the peroxisome. long-chain-fatty-acid---CoA ligase (6.2.1.3), encoded by KJX94010 or KJY01041. KEGG R00390.
- hexacosanoyl-CoA + dioxygen => hydrogen peroxide + (2E)-hexacosenoyl-CoA in the peroxisome. acyl-CoA oxidase (1.3.3.6), encoded by KJX95356 or KJX92794. KEGG R00388.
- ATP(4-) + coenzyme A(4-) + octanoate => AMP(2-) + octanoyl-CoA(4-) + diphosphate(3-) in the peroxisome. long-chain-fatty-acid---CoA ligase (6.2.1.3), encoded by KJX94010 or KJY01041. KEGG R00390.
- octanoyl-CoA(4-) + dioxygen => (2E)-octenoyl-CoA + hydrogen peroxide in the peroxisome. acyl-CoA oxidase (1.3.3.6), encoded by KJX95356 or KJX92794. KEGG R00388.
- H2O + octanoyl-CoA(4-) => coenzyme A(4-) + H+ + octanoate in the peroxisome. acyl-CoA hydrolase (3.1.2.2|3.1.2.20), encoded by KJY01070. KEGG R00383.
- coenzyme A(4-) + H2O => 2 H+ + D-pantetheine 4'-phosphate(2-) + adenosine 3',5'-bismonophosphate(4-) in the peroxisome. CoA nucleotidohydrolase (3.6.1.-), no gene assigned.
- D-pantetheine 4'-phosphate(2-) + ATP(4-) + H+ => 3'-dephospho-CoA(2-) + diphosphate(3-) in the peroxisome. ATP:pantetheine-4'-phosphate adenylyltransferase (2.7.7.3), encoded by KJX95596.
- 3'-dephospho-CoA(2-) + ATP(4-) => ADP(3-) + coenzyme A(4-) + H+ in the peroxisome. ATP:dephospho-CoA 3'-phosphotransferase (2.7.1.24), encoded by KJX96269.
- ADP(3-) + H+ + phosphonatoenolpyruvate => ATP(4-) + pyruvate in the peroxisome. ATP:pyruvate 2-O-phosphotransferase (2.7.1.40), encoded by KJY02331.
- ATP(4-) + 1-phosphatidyl-1D-myo-inositol(1-) => 1-phosphatidyl-1D-myo-inositol 3-phosphate(3-) + ADP(3-) + H+ in the peroxisome. ATP:1-phosphatidyl-1D-myo-inositol 3-phosphotransferase (2.7.1.137|2.7.1.154), encoded by KJX94903.
- ATP(4-) + dUMP(2-) <=> ADP(3-) + dUDP(3-) in the peroxisome. ATP:dUMP phosphotransferase (2.7.4.4|2.7.4.9), encoded by KJY02121.
- ADP(3-) + phosphate + succinyl-CoA <=> ATP(4-) + coenzyme A(4-) + succinate(2-) in the peroxisome. Succinate:CoA ligase (ADP-forming) (6.2.1.5), encoded by KJX95121.
- D-ribose + ATP(4-) => ADP(3-) + H+ + aldehydo-D-ribose 5-phosphate(2-) in the peroxisome. ATP:D-ribose 5-phosphotransferase (2.7.1.15), encoded by KJX98446.
- ATP(4-) + D-glycerate => 2-phosphonato-D-glycerate(3-) + ADP(3-) + H+ in the peroxisome. ATP:(R)-glycerate 2-phosphotransferase (2.7.1.165), encoded by KJX97730.
- 2-phosphonato-D-glycerate(3-) <=> H2O + phosphonatoenolpyruvate in the peroxisome. 2-phospho-D-glycerate hydro-lyase (phosphoenolpyruvate-forming) (4.2.1.11), encoded by KJY01506.
- pseudouridine + ATP(4-) => pseudouridine 5'-phosphate(2-) + ADP(3-) + H+ in the peroxisome. ATP:pseudouridine 5'-phosphotransferase (2.7.1.83), encoded by KJX98026.
- pseudouridine 5'-phosphate(2-) + H2O => pseudouridine + phosphate in the peroxisome. pseudouridine-5'-phosphate phosphohydrolase (3.1.3.96), encoded by KJY00651.
- ATP(4-) + H+ + NMN(-) => NAD(1-) + diphosphate(3-) in the peroxisome. ATP:nicotinamide-nucleotide adenylyltransferase (2.7.7.1|2.7.7.18), encoded by KJX99834 or KJX97636.
- (S)-malate + NAD(1-) => CO2 + NADH(2-) + pyruvate in the peroxisome. (S)-malate:NAD+ oxidoreductase (decarboxylating) (1.1.1.38|1.1.1.39), encoded by KJY00632.
- 4-hydroxybenzaldehyde + NADH(2-) + H+ => 4-hydroxybenzyl alcohol + NAD(1-) in the peroxisome. alcohol dehydrogenase (1.1.1.-), no gene assigned.
- 4-hydroxybenzyl alcohol + dioxygen => 4-hydroxybenzaldehyde + hydrogen peroxide in the peroxisome. (1.2.3.-), no gene assigned.
- D-glyceraldehyde + H2O + NAD(1-) => D-glycerate + 2 H+ + NADH(2-) in the peroxisome. D-Glyceraldehyde:NAD+ oxidoreductase (1.2.1.3), encoded by KJY01957 or KJX97185 or KJX94385 or KJX95724.
- acetaldehyde + H2O + NAD(1-) => acetate + 2 H+ + NADH(2-) in the peroxisome. Acetaldehyde:NAD+ oxidoreductase (1.2.1.3|1.2.1.5), encoded by KJY01957 or KJX97185 or KJX94385 or KJX95724.
- (4-hydroxyphenyl)acetaldehyde + H2O + NAD(1-) => (4-hydroxyphenyl)acetate + 2 H+ + NADH(2-) in the peroxisome. 4-Hydroxyphenylacetaldehyde:NAD+ oxidoreductase (1.2.1.5|1.2.1.29|1.2.1.53), encoded by KJY01957 or KJX97185 or KJX94385 or KJX95724.
- (4-hydroxyphenyl)acetate + 2 H+ + NADPH(4-) => (4-hydroxyphenyl)acetaldehyde + H2O + NADP(3-) in the peroxisome. 4-Hydroxyphenylacetaldehyde:NADP+ oxidoreductase (1.2.1.5), encoded by KJY01957 or KJX97185 or KJX94385 or KJX95724.
- H2O + NAD(1-) + phenylacetaldehyde => 2 H+ + NADH(2-) + phenylacetate in the peroxisome. Phenylacetaldehyde:NAD+ oxidoreductase (1.2.1.5|1.2.1.39), encoded by KJY01957 or KJX97185 or KJX94385 or KJX95724.
- 2 H+ + NADPH(4-) + phenylacetate => H2O + NADP(3-) + phenylacetaldehyde in the peroxisome. Aldehyde:NADP+ oxidoreductase (1.2.1.5), encoded by KJY01957 or KJX97185 or KJX94385 or KJX95724.
- H2O + NAD(1-) => AMP(2-) + 2 H+ + NMN(-) in the peroxisome. NAD+ phosphohydrolase (3.6.1.9|3.6.1.22), encoded by KJX92110.
- H+ + pyruvate => acetaldehyde + CO2 in the peroxisome. pyruvate carboxy-lyase (acetaldehyde-forming) (4.1.1.1), encoded by KJX98906.
- 5-amino-1-(5-phosphonato-D-ribosyl)imidazol-3-ium + ATP(4-) + CO2 + H2O => 5-amino-1-(5-phosphonato-D-ribosyl)imidazolium-4-carboxylate(2-) + ADP(3-) + 2 H+ + phosphate in the peroxisome. 1-(5-phospho-D-ribosyl)-5-amino-4-imidazolecarboxylate carboxy-lyase (4.1.1.21), encoded by KJX99413.
- 5-amino-1-(5-phosphonato-D-ribosyl)imidazol-3-ium + CO2 <=> 5-amino-1-(5-phosphonato-D-ribosyl)imidazolium-4-carboxylate(2-) + H+ in the peroxisome. phosphoribosylaminoimidazole carboxylase (4.1.1.21), encoded by KJX99413.
- adipate(2-) + ATP(4-) + coenzyme A(4-) => adipoyl-CoA(5-) + AMP(2-) + diphosphate(3-) in the peroxisome. adipate-CoA ligase (6.2.1.-), no gene assigned.
- adipate(2-) + succinyl-CoA <=> adipoyl-CoA(5-) + succinate(2-) in the peroxisome. Succinate--adipate CoA-transferase, encoded by KJX99331.
- H2O + 1-phosphatidyl-1D-myo-inositol 3-phosphate(3-) => phosphate + 1-phosphatidyl-1D-myo-inositol(1-) in the peroxisome. 1-Phosphatidyl-1D-myo-inositol 3-phosphate 3-phosphohydrolase (3.1.3.64|3.1.3.67), encoded by KJY01633.
- H2O + adenosine 3',5'-bismonophosphate(4-) => AMP(2-) + phosphate in the peroxisome. adenosine-3'.5'-bisphosphate 3'-phosphohydrolase (3.1.3.7), encoded by KJX94582.
- (2E,4Z)-decadienoyl-CoA + NADPH(4-) + H+ => (3E)-decenoyl-CoA + NADP(3-) in the peroxisome. 2.4-dienoyl-CoA reductase (NADPH) (1.3.1.34), encoded by KJX92641. KEGG R04319.
- (2E,4Z)-dodecadienoyl-CoA + NADPH(4-) + 3 H+ => (3E)-dodecenoyl-CoA + NADP(3-) in the peroxisome. 2.4-dienoyl-CoA reductase (NADPH) (1.3.1.34), encoded by KJX92641. KEGG R04319.
- (2E,4Z)-octadienoyl-CoA + NADPH(4-) + H+ => (3E)-octenoyl-CoA + NADP(3-) in the peroxisome. 2.4-dienoyl-CoA reductase (NADPH) (1.3.1.34), encoded by KJX92641. KEGG R04319.
- (2E,4Z,8Z,11Z)-tetradecatetraenoyl-CoA + NADPH(4-) + H+ => (3E,8Z,11Z)-tetradecatrienoyl-CoA + NADP(3-) in the peroxisome. 2.4-dienoyl-CoA reductase (NADPH) (1.3.1.34), encoded by KJX92641. KEGG R04319.
- (5Z)-octenoyl-CoA + dioxygen => (2E,5Z)-octadienoyl-CoA + hydrogen peroxide in the peroxisome. acyl-CoA oxidase (1.3.3.6), encoded by KJX95356 or KJX92794. KEGG R00388.
- (7Z,10Z)-hexadecadienoyl-CoA + dioxygen => (2E,7Z,10Z)-hexadecatrienoyl-CoA + hydrogen peroxide + 2 H+ in the peroxisome. acyl-CoA oxidase (1.3.3.6), encoded by KJX95356 or KJX92794. KEGG R00388.
- (5Z,8Z)-tetradecadienoyl-CoA + dioxygen => (2E,5Z,8Z)-tetradecatrienoyl-CoA + hydrogen peroxide + 2 H+ in the peroxisome. acyl-CoA oxidase (1.3.3.6), encoded by KJX95356 or KJX92794. KEGG R00388.
- (6Z)-dodecenoyl-CoA + dioxygen + 2 H+ => (2E,6Z)-dodecadienoyl-CoA + hydrogen peroxide in the peroxisome. acyl-CoA oxidase (1.3.3.6), encoded by KJX95356 or KJX92794. KEGG R00388.
- (6Z,9Z)-dodecadienoyl-CoA + dioxygen + 2 H+ => (2E,6Z,9Z)-dodecatrienoyl-CoA + hydrogen peroxide in the peroxisome. acyl-CoA oxidase (1.3.3.6), encoded by KJX95356 or KJX92794. KEGG R00388.
- (4Z)-decenoyl-CoA + dioxygen => (2E,4Z)-decadienoyl-CoA + hydrogen peroxide in the peroxisome. acyl-CoA oxidase (1.3.3.6), encoded by KJX95356 or KJX92794. KEGG R00388.
- (5Z)-dodecenoyl-CoA + dioxygen => (2E,5Z)-dodecadienoyl-CoA + hydrogen peroxide + 2 H+ in the peroxisome. acyl-CoA oxidase (1.3.3.6), encoded by KJX95356 or KJX92794. KEGG R00388.
- (7Z)-tetradecenoyl-CoA + 2 H+ + dioxygen => (2E,7Z)-tetradecadienoyl-CoA + hydrogen peroxide in the peroxisome. acyl-CoA oxidase (1.3.3.6), encoded by KJX95356 or KJX92794. KEGG R00388.
- icosanoyl-CoA(4-) + dioxygen => (2E)-icosenoyl-CoA + hydrogen peroxide in the peroxisome. acyl-CoA oxidase (1.3.3.6), encoded by KJX95356 or KJX92794. KEGG R00388.
- dioxygen + tetracosanoyl-CoA => hydrogen peroxide + (2E)-tetracosenoyl-CoA in the peroxisome. acyl-CoA oxidase (1.3.3.6), encoded by KJX95356 or KJX92794. KEGG R00388.
- hexanoyl-CoA(4-) + dioxygen => (2E)-hexenoyl-CoA + hydrogen peroxide in the peroxisome. acyl-CoA oxidase (1.3.3.6), encoded by KJX95356 or KJX92794. KEGG R00388.
- butyryl-CoA(4-) + dioxygen => (2E)-crotonoyl-CoA + hydrogen peroxide in the peroxisome. acyl-CoA oxidase (1.3.3.6), encoded by KJX95356 or KJX92794. KEGG R00388.
- (S)-dihydroorotate + dioxygen => hydrogen peroxide + orotate in the cytosol. dihydroorotate dehydrogenase, molecular oxygen can replace fumarate (1.3.98.1), encoded by KJY01016.
- H+ + NADPH(4-) + dioxygen => hydrogen peroxide + NADP(3-) in the cytosol. NADPH:oxygen oxidoreductase (1.6.3.1), encoded by KJX92135. KEGG R07172.
- malonyl-CoA(5-) + stearoyl-CoA(4-) + H+ => 3-oxo-icosanoyl-CoA(4-) + CO2 + coenzyme A(4-) in the endoplasmic reticulum. acyl-[acyl-carrier-protein]:malonyl-[acyl-carrier-protein] C-acyltransferase (decarboxylating) (2.3.1.41) (EC 2.3.1.85, 2.3.1.86, 2.3.1.179, 2.3.1.-), encoded by KJX94670. KEGG R02768.
- malonate-methylester-[acp] + malonyl-[acp] => holo-[acp] + 3-ketoglutarate-methylester-[acp] in the cytosol. beta-ketoacyl-[acyl-carrier-protein] synthase I (2.3.1.41) (EC 2.3.1.85, 2.3.1.86, 2.3.1.179, 2.3.1.-), encoded by KJX94670. KEGG R02768.
- dolichyl D-mannosyl phosphate + H+ => dolichyl phosphate + (1->4)-beta-D-mannan in the cytosol. mannosyl transferase (2.4.1.-), no gene assigned.
- 6.1736 (1->4)-beta-D-mannan => mannan 1 g in the cytosol. artificial, no gene assigned.
- 0.253 (1->3)-beta-D-glucan 1 g [cytosol] + 0.048 ash 1 g [cytosol] + 60 ATP(4-) [cytosol] + 0.01 chitin 1 g [cytosol] + 0.005 DNA 1 g [cytosol] + 0.1 glycogen 1 g [cytosol] + 60 H2O [cytosol] + 0.07 mannan 1 g [cytosol] + 0.04 phospholipid 1 g [cytosol] + 0.4 protein [cytosol] + 0.058 RNA 1 g [cytosol] + 0.001 sterol [endoplasmic reticulum] + 0.015 Trehalose 1 g [cytosol] + 0.0001 ferricytochrome c [cytosol] + 0.0001 ferrocytochrome c [cytosol] + 0.0001 retinoate [cytosol] + 0.0001 thiamine(+) triphosphate(4-) [cytosol] + 0.0001 riboflavin(1-) [cytosol] + 0.0001 biotinate [cytosol] + 0.0001 ubiquinone-6 [mitochondrion] + 0.0001 coenzyme A(4-) [cytosol] + 0.0001 (6S)-5,6,7,8-tetrahydrofolate [cytosol] => 60 ADP(3-) [cytosol] + biomass 1 gDCW [cytosol] + 60 H+ [cytosol] + 60 phosphate [cytosol]. BIOMASS - artificial, no gene assigned.
- H2O + UDP-D-glucose(2-) => Glycogen C6H10O5 + H+ + UDP(3-) in the cytosol. (2.4.1.11), encoded by KJX99607.
- Glycogen C6H10O5 + phosphate => alpha-D-glucose 1-phosphate(2-) in the cytosol. (2.4.1.1), encoded by KJX97889.
- Glycogen C6H10O5 + H2O => alpha-D-glucose in the cytosol. (3.2.1.3), encoded by KJX93562.
- dATP(4-) + alpha-D-glucose => dADP(3-) + alpha-D-glucose 6-phosphate(2-) + H+ in the cytosol. dATP:D-glucose 6-phosphotransferase (2.7.1.1), encoded by KJX98596. KEGG R01139.
- 5.5507 Glycogen C6H10O5 => glycogen 1 g in the cytosol. artificial, no gene assigned.
- H+ + phosphonatoenolpyruvate + UDP(3-) => pyruvate + UTP(4-) in the cytosol. (2.7.1.40), encoded by KJY02331.
- beta-D-fructofuranose 6-phosphate(2-) + UTP(4-) => beta-D-fructofuranose 1,6-bisphosphate(4-) + H+ + UDP(3-) in the cytosol. ATP:D-fructose-6-phosphate 1-phosphotransferase (2.7.1.11), encoded by KJX94440. KEGG R00769.
- 2'-deoxyadenosine + UTP(4-) <=> dAMP(2-) + H+ + UDP(3-) in the cytosol. nucleoside kinase (2.7.1.73), no gene assigned.
- dAMP(2-) + dATP(4-) => 2 dADP(3-) in the cytosol. adenylate kinase (2.7.4.3), encoded by KJX94819.
- sedoheptulose 7-phosphate(2-) + UTP(4-) => H+ + sedoheptulose 1,7-bisphosphate(4-) + UDP(3-) in the cytosol. (2.7.1.11), encoded by KJX94440.
- UMP(2-) + UTP(4-) => 2 UDP(3-) in the cytosol. (2.7.4.3), encoded by KJX94819.
- 0.716 ATP(4-) + 0.697 CTP(4-) + 0.718 GTP(4-) + H2O + 3.064 H+ + 0.934 UTP(4-) => 3.064 diphosphate(3-) + RNA 1 g in the cytosol. artificial, no gene assigned.
- H2O + UDP-D-glucose(2-) => (1,4-alpha-D-glucosyl)n + H+ + UDP(3-) in the cytosol. Glycogen synthase (2.4.1.11), encoded by KJX99607.
- (1,4-alpha-D-glucosyl)n => Glycogen C6H10O5 in the cytosol. (2.4.1.18), encoded by KJX93095. KEGG R06186, GLYCOGEN-BRANCH-RXN.
- L-glutamine zwitterion + 5-[(5-phospho-1-deoxy-D-ribulos-1-ylimino)methylamino]-1-(5-phospho-beta-D-ribosyl)imidazole-4-carboxamide(4-) => 5-amino-1-(5-phospho-D-ribosyl)imidazole-4-carboxamide(2-) + D-erythro-1-(imidazol-4-yl)glycerol 3-phosphate(2-) + L-glutamate + H+ in the cytosol. (2.4.2.-|4.1.3.-), no gene assigned.
- acetyl-CoA(4-) + L-glutamate => N-acetyl-L-glutamate(2-) + coenzyme A(4-) + H+ in the cytosol. acetyl-CoA:L-glutamate N-acetyltransferase (2.3.1.1), encoded by KJY02460.
- acetyl-CoA(4-) + L-carnitine <=> O-acetyl-L-carnitine + coenzyme A(4-) in the cytosol. Acetyl-CoA:carnitine O-acetyltransferase (2.3.1.7), encoded by KJX93149. KEGG R02396.
- ATP(4-) + coenzyme A(4-) + hexanoate => AMP(2-) + hexanoyl-CoA(4-) + diphosphate(3-) in the cytosol. medium-chain acyl-CoA ligase (6.2.1.1|6.2.1.2), encoded by KJX94893. KEGG R00235|R00389.
- AMP(2-) + H2O => adenosine + phosphate in the cytosol. 5'-nucleotidase (EC 3.1.3.5, 3.1.3.99), encoded by KJX94697. KEGG R07297.
- adenosine + phosphate <=> adenine + alpha-D-ribose 1-phosphate(2-) in the cytosol. purine-nucleoside phosphorylase (2.4.2.1), encoded by KJX92487. KEGG R08368.
- H2O + hexanoyl-CoA(4-) => coenzyme A(4-) + H+ + hexanoate in the cytosol. acyl-CoA hydrolase (3.1.2.2|3.1.2.20), encoded by KJY01070. KEGG R00383.
- ATP(4-) + coenzyme A(4-) + (9Z,12Z)-linoleate => AMP(2-) + (9Z,12Z)-linoleoyl-CoA + diphosphate(3-) in the cytosol. long-chain-fatty-acid:CoA ligase (AMP-forming) (6.2.1.3), encoded by KJX94010 or KJY01041. KEGG R00390.
- H2O + (9Z,12Z)-linoleoyl-CoA => coenzyme A(4-) + H+ + (9Z,12Z)-linoleate in the cytosol. acyl-CoA thioesterase (3.1.2.2|3.1.2.20), encoded by KJY01070. KEGG R01274|LINOLEOYL-RXN.
- ATP(4-) + coenzyme A(4-) + (9Z)-oleate => AMP(2-) + (9Z)-oleoyl-CoA + diphosphate(3-) + H+ in the cytosol. long-chain-fatty-acid:CoA ligase (AMP-forming) (6.2.1.3), encoded by KJX94010 or KJY01041. KEGG R00390.
- H2O + (9Z)-oleoyl-CoA => coenzyme A(4-) + (9Z)-oleate in the cytosol. oleoyl-CoA hydrolase (3.1.2.2|3.1.2.20), encoded by KJY01070. KEGG R08176|RXN-9666.
- ATP(4-) + butyrate + coenzyme A(4-) => AMP(2-) + butyryl-CoA(4-) + diphosphate(3-) in the cytosol. medium-chain acyl-CoA ligase (6.2.1.1|6.2.1.2), encoded by KJX94893. KEGG R00235|R00389.
- H2O + butyryl-CoA(4-) => coenzyme A(4-) + H+ + butyrate in the cytosol. acyl-CoA hydrolase (3.1.2.2|3.1.2.20), encoded by KJY01070. KEGG R00383.
- ATP(4-) + coenzyme A(4-) + decanoate => AMP(2-) + decanoyl-CoA + diphosphate(3-) in the cytosol. long-chain-fatty-acid:CoA ligase (AMP-forming) (6.2.1.3), encoded by KJX94010 or KJY01041. KEGG R00390.
- H2O + decanoyl-CoA => coenzyme A(4-) + H+ + decanoate in the cytosol. acyl-CoA hydrolase (3.1.2.2|3.1.2.20), encoded by KJY01070. KEGG R00383.
- ATP(4-) + coenzyme A(4-) + undecanoate => AMP(2-) + diphosphate(3-) + undecanoyl-CoA + 2 H+ in the cytosol. long-chain-fatty-acid:CoA ligase (AMP-forming) (6.2.1.3), encoded by KJX94010 or KJY01041. KEGG R00390.
- undecanoyl-CoA + H2O + H+ => undecanoate + coenzyme A(4-) in the cytosol. acyl-CoA hydrolase (3.1.2.2|3.1.2.20), encoded by KJY01070. KEGG R00383.
- ATP(4-) + coenzyme A(4-) + dodecanoate => AMP(2-) + dodecanoyl-CoA + diphosphate(3-) in the cytosol. long-chain-fatty-acid:CoA ligase (AMP-forming) (6.2.1.3), encoded by KJX94010 or KJY01041. KEGG R00390.
- H2O + dodecanoyl-CoA => coenzyme A(4-) + H+ + dodecanoate in the cytosol. acyl-CoA hydrolase (3.1.2.2|3.1.2.19|3.1.2.20), encoded by KJY01070. KEGG R00383|RXN-9627.
- ATP(4-) + coenzyme A(4-) + tetradecanoate => AMP(2-) + diphosphate(3-) + myristoyl-CoA(4-) in the cytosol. long-chain-fatty-acid:CoA ligase (AMP-forming) (6.2.1.3), encoded by KJX94010 or KJY01041. KEGG R00390.
- H2O + myristoyl-CoA(4-) => coenzyme A(4-) + H+ + tetradecanoate in the cytosol. long-chain fatty-acyl-CoA hydrolase (3.1.2.2|3.1.2.20), encoded by KJY01070. KEGG R00383|RXN-9626.
- ATP(4-) + coenzyme A(4-) + palmitate => AMP(2-) + palmitoyl-CoA(4-) + diphosphate(3-) in the cytosol. long-chain-fatty-acid---CoA ligase (6.2.1.3), encoded by KJX94010 or KJY01041. KEGG R00390.
- 0.5665 (9Z)-palmitoleoyl-CoA + 0.2503 (9Z)-oleoyl-CoA + 0.1533 palmitoyl-CoA(4-) + 0.0184 stearoyl-CoA(4-) + 0.0115 myristoyl-CoA(4-) => acyl-CoA in the cytosol. artificial, no gene assigned.
- acyl-CoA + 9xi-episterol + 2 H+ => coenzyme A(4-) + episterol ester in the cytosol. sterol O-acyltransferase (2.3.1.26), encoded by KJX92860.
- ATP(4-) + coenzyme A(4-) + (9Z)-hexadecenoate => AMP(2-) + (9Z)-palmitoleoyl-CoA + diphosphate(3-) in the cytosol. long-chain-fatty-acid---CoA ligase (6.2.1.3), encoded by KJX94010 or KJY01041. KEGG R00390.
- H2O + (9Z)-palmitoleoyl-CoA => coenzyme A(4-) + H+ + (9Z)-hexadecenoate in the cytosol. palmitoyl-CoA hydrolase (3.1.2.2|3.1.2.20), encoded by KJY01070. KEGG R01274|RXN-10662.
- ATP(4-) + coenzyme A(4-) + H+ + stearate => AMP(2-) + diphosphate(3-) + stearoyl-CoA(4-) in the cytosol. long-chain-fatty-acid---CoA ligase (6.2.1.3), encoded by KJX94010 or KJY01041. KEGG R00390.
- ATP(4-) + coenzyme A(4-) + lignocerate => AMP(2-) + diphosphate(3-) + tetracosanoyl-CoA in the cytosol. long-chain-fatty-acid---CoA ligase (6.2.1.3), encoded by KJX94010 or KJY01041. KEGG R00390.
- ATP(4-) + coenzyme A(4-) + cerotate => AMP(2-) + hexacosanoyl-CoA + diphosphate(3-) in the cytosol. long-chain-fatty-acid---CoA ligase (6.2.1.3), encoded by KJX94010 or KJY01041. KEGG R00390.
- ATP(4-) + coenzyme A(4-) + heptanoate => AMP(2-) + heptanoyl-CoA + diphosphate(3-) in the cytosol. long-chain-fatty-acid---CoA ligase (6.2.1.3), encoded by KJX94010 or KJY01041. KEGG R00390.
- heptanoyl-CoA + H2O => heptanoate + coenzyme A(4-) + H+ in the cytosol. acyl-CoA hydrolase (3.1.2.2|3.1.2.20), encoded by KJY01070. KEGG R00383.
- ATP(4-) + coenzyme A(4-) + octanoate => AMP(2-) + octanoyl-CoA(4-) + diphosphate(3-) in the cytosol. long-chain-fatty-acid---CoA ligase (6.2.1.3), encoded by KJX94010 or KJY01041. KEGG R00390.
- H2O + octanoyl-CoA(4-) => coenzyme A(4-) + H+ + octanoate in the cytosol. acyl-CoA hydrolase (3.1.2.2|3.1.2.20), encoded by KJY01070. KEGG R00383.
- ATP(4-) + coenzyme A(4-) + nonanoate => AMP(2-) + nonanoyl-CoA + diphosphate(3-) in the cytosol. long-chain-fatty-acid---CoA ligase (6.2.1.3), encoded by KJX94010 or KJY01041. KEGG R00390.
- nonanoyl-CoA + H2O => nonanoate + coenzyme A(4-) + H+ in the cytosol. acyl-CoA hydrolase (3.1.2.2|3.1.2.20), encoded by KJY01070. KEGG R00383.
- adipate(2-) + ATP(4-) + coenzyme A(4-) => adipoyl-CoA(5-) + AMP(2-) + diphosphate(3-) in the cytosol. adipate-CoA ligase (6.2.1.-), no gene assigned.
- adipate(2-) + succinyl-CoA <=> adipoyl-CoA(5-) + succinate(2-) in the cytosol. Succinate--adipate CoA-transferase, encoded by KJX99331.
- acetoacetate + ATP(4-) + coenzyme A(4-) => acetoacetyl-CoA(4-) + AMP(2-) + diphosphate(3-) in the cytosol. Acetoacetate:CoA ligase (AMP-forming) (6.2.1.16), encoded by KJX98320 or KJX98640.
- episterol ester + H2O => 9xi-episterol + fatty acid in the cytosol. sterol estarase (3.1.1.13), encoded by KJY00424.
- fatty acid => 0.1533 palmitate + 0.5665 (9Z)-hexadecenoate + 0.0184 stearate + 0.2503 (9Z)-oleate + 0.0115 tetradecanoate in the cytosol. artificial, no gene assigned.
- acyl-CoA + ergosterol + 2 H+ => coenzyme A(4-) + ergosterol ester in the cytosol. sterol O-acyltransferase (2.3.1.26), encoded by KJX92860.
- ergosterol ester + H2O => ergosterol + fatty acid in the cytosol. sterol estarase (3.1.1.13), encoded by KJY00424.
- acyl-CoA + fecosterol + 2 H+ => coenzyme A(4-) + fecosterol ester in the cytosol. sterol O-acyltransferase (2.3.1.26), encoded by KJX92860.
- fecosterol ester + H2O => fatty acid + fecosterol in the cytosol. sterol estarase (3.1.1.13), encoded by KJY00424.